One subsystem of AGORA2 Coprococcus comes ERR1204042, a genome-scale metabolic model of Coprococcus comes ERR1204042, version 2.01: 5 reactions and 10 genes.

reaction | equation | compartment | EC | gene rule | PMID
D-Fructose 1-Phosphate D-Glyceraldehyde-3-Phosphate-Lyase | D-Fructose 1-phosphate <-> Dihydroxyacetone phosphate + D-Glyceraldehyde | cytosol | 4.1.2.13 | ERR1204042.contigs.RAST.CDS.2449 | -
Hexokinase (D-Fructose:ATP) | ATP + D-Fructose -> ADP + D-Fructose 6-phosphate + H+ | cytosol | 2.7.1.1, 2.7.1.4 | ERR1204042.contigs.RAST.CDS.2909 or ERR1204042.contigs.RAST.CDS.1804 or ERR1204042.contigs.RAST.CDS.1621 or ERR1204042.contigs.RAST.CDS.2822 | -
D-Fructose-6-phosphate D-erythrose-4-phosphate-lyase | D-Fructose 6-phosphate + phosphate -> Acetyl phosphate + D-Erythrose 4-phosphate + H2O | cytosol | 4.1.2.22 | ERR1204042.contigs.RAST.CDS.3082 | -
Alpha-galactosidase (EC 3.2.1.22) | H2O + mannotriose (beta-1,4) <-> D-Galactose + Melibiose | cytosol | 3.2.1.22 | ERR1204042.contigs.RAST.CDS.100 or ERR1204042.contigs.RAST.CDS.1237 or ERR1204042.contigs.RAST.CDS.327 | -
Phosphomannomutase | D-Mannose 1-phosphate <-> D-Mannose 6-phosphate | cytosol | 5.4.2.8 | ERR1204042.contigs.RAST.CDS.450 | -

Subsystem: Fructose and mannose metabolism